Organism: Corynebacterium imitans. Proteins placed by automatic annotation (unreviewed entries).

Member: coproporphyrinogen III oxidase (coproporphyrin-forming) (EC 1.3.3.15). Genes: CIMIT_01380 (A0A076NKL0)
  coproporphyrinogen III + 3 O2 = coproporphyrin III + 3 H2O2 [RHEA:43436]
Member: coproporphyrin ferrochelatase (EC 4.99.1.9). Genes: cpfC (CIMIT_06515, A0A076NN07)
  Fe-coproporphyrin III + 2 H(+) = coproporphyrin III + Fe(2+) [RHEA:49572]

Pathway: protoheme biosynthesis (porphyrin-containing compound metabolism) in Corynebacterium imitans.
